Organism: Heterocephalus glaber
Source: Rat Genome Database Pathway Ontology annotations
Evidence codes: ISO sequence orthology

Genes annotated directly: ISO from SMPDB (20):
- Pc (pyruvate carboxylase)
- Me1 (malic enzyme 1)
- Acss2 (acyl-CoA synthetase short chain family member 2)
- Pdhb (pyruvate dehydrogenase E1 subunit beta)
- Dld (dihydrolipoamide dehydrogenase)
- Glo1 (glyoxalase I)
- Pck1 (phosphoenolpyruvate carboxykinase 1)
- Me2 (malic enzyme 2)
- Pklr (pyruvate kinase L/R)
- Hagh (hydroxyacylglutathione hydrolase)
- Acat1 (acetyl-CoA acetyltransferase 1)
- Ldhd (lactate dehydrogenase D)
- Dlat (dihydrolipoamide S-acetyltransferase)
- Acaca (acetyl-CoA carboxylase alpha)
- Pdha1 (pyruvate dehydrogenase E1 subunit alpha 1)
- Acyp1 (acylphosphatase 1)
- Mdh1 (malate dehydrogenase 1)
- Acot12 (acyl-CoA thioesterase 12)
- Aldh2 (aldehyde dehydrogenase 2 family member)
- Grhpr (glyoxylate and hydroxypyruvate reductase)

Further genes annotated to more specific terms (15):
- Aco2 (aconitase 2)
- Dlst (dihydrolipoamide S-succinyltransferase)
- Fh (fumarate hydratase)
- Idh3a (isocitrate dehydrogenase (NAD(+)) 3 catalytic subunit alpha)
- Idh3b (isocitrate dehydrogenase (NAD(+)) 3 non-catalytic subunit beta)
- Idh3g (isocitrate dehydrogenase (NAD(+)) 3 non-catalytic subunit gamma)
- Mdh2 (malate dehydrogenase 2)
- Mpc1 (mitochondrial pyruvate carrier 1)
- Ogdh (oxoglutarate dehydrogenase)
- Sdha (succinate dehydrogenase complex flavoprotein subunit A)
- Sdhb (succinate dehydrogenase complex iron sulfur subunit B)
- Sdhc (succinate dehydrogenase complex subunit C)
- Sdhd (succinate dehydrogenase complex subunit D)
- Suclg1 (succinate-CoA ligase GDP/ADP-forming subunit alpha)
- Suclg2 (succinate-CoA ligase GDP-forming subunit beta)

Pathway: pyruvate decarboxylase deficiency pathway
Identifier: PW:0001752
Synonyms: pyruvate dehydrogenase complex deficiency pathway; pyruvate dehydrogenase deficiency pathway
Parent terms: is a inborn error of pyruvate metabolism pathway
Child terms with annotated genes: pyruvate dehydrogenase E1 deficiency pathway (20); pyruvate dehydrogenase E2 deficiency pathway (20); pyruvate dehydrogenase E3 deficiency pathway (20)
